One subsystem of EMBL GEMs Bacillus solimangrovi GH2 4, a genome-scale metabolic model of Bacillus solimangrovi GH2 4: 36 reactions and 28 genes.
The model file names no subsystems; reactions are grouped by the subsystem or pathway that their identifiers have in BiGG, VMH, KEGG or MetaCyc, so a group may be only a fragment of its pathway.

- Acetoacetate [extracellular space] + H+ [extracellular space] ⇌ Acetoacetate [cytosol] + H+ [cytosol]. Acetoacetate transport via proton symport, encoded by WP_069716624.1.
- Acetaldehyde [extracellular space] ⇌ Acetaldehyde [cytosol]. Acetaldehyde reversible transport, spontaneous (no gene).
- L-Alanine [extracellular space] + H+ [extracellular space] ⇌ L-Alanine [cytosol] + H+ [cytosol]. L alanine reversible transport via proton symport, encoded by WP_069715762.1 or WP_069718674.1.
- L-Alanine [extracellular space] + Sodium [extracellular space] → L-Alanine [cytosol] + Sodium [cytosol]. Alanine-Sodium symporter, encoded by WP_069718674.1.
- L-Arginine [extracellular space] + H+ [extracellular space] → L-Arginine [cytosol] + H+ [cytosol]. L arganine reversible transport via proton symport, encoded by WP_069715634.1.
- Butyrate (n-C4:0) [extracellular space] + H+ [extracellular space] ⇌ Butyrate (n-C4:0) [cytosol] + H+ [cytosol]. Butyrate transport via proton symport, reversible, encoded by WP_069716624.1.
- Benzoate [extracellular space] ⇌ Benzoate [cytosol]. Benzoate transport (diffusion), spontaneous (no gene).
- 1,5-Diaminopentane [cytosol] + H+ [extracellular space] + L-Lysine [extracellular space] → H+ [cytosol] + L-Lysine [cytosol] + 1,5-Diaminopentane [extracellular space]. Lysine/Cadaverine antiporter, no gene assigned.
- Succinate [cytosol] + Citrate [extracellular space] → Citrate [cytosol] + Succinate [extracellular space]. Citrate transport via succinate antiport, no gene assigned.
- CO2 [extracellular space] ⇌ CO2 [cytosol]. CO2 transporter via diffusion, spontaneous (no gene).
- Deoxycytidine [extracellular space] + H+ [extracellular space] → Deoxycytidine [cytosol] + H+ [cytosol]. Deoxycytidine transport in via proton symport, encoded by WP_069715689.1.
- H+ [extracellular space] + D-Lactate [extracellular space] ⇌ H+ [cytosol] + D-Lactate [cytosol]. D lactate transport via proton symport, encoded by WP_069718646.1.
- Ethanolamine [extracellular space] ⇌ Ethanolamine [cytosol]. Ethanolamine transport via diffusion  extracellular, no gene assigned.
- D-Glyceraldehyde [extracellular space] ⇌ D-Glyceraldehyde [cytosol]. Glyceraldehyde facilitated diffusion, no gene assigned.
- Glycolate [extracellular space] + H+ [extracellular space] ⇌ Glycolate [cytosol] + H+ [cytosol]. Glycolate transport via proton symport, reversible, encoded by WP_069717581.1.
- Glycine [extracellular space] + H+ [extracellular space] ⇌ Glycine [cytosol] + H+ [cytosol]. Glycine reversible transport via proton symport, encoded by WP_069718674.1.
- Guanine [extracellular space] + H+ [extracellular space] → Guanine [cytosol] + H+ [cytosol]. Guanine reversible transport via proton symport, encoded by WP_069718000.1 or WP_069718022.1.
- H2O [extracellular space] ⇌ H2O [cytosol]. H2O transport via diffusion, spontaneous (no gene).
- Hydrogen sulfide [extracellular space] ⇌ Hydrogen sulfide [cytosol]. H2St, spontaneous (no gene).
- H+ [extracellular space] + Hypoxanthine [extracellular space] → H+ [cytosol] + Hypoxanthine [cytosol]. Hypoxanthine reversible transport via proton symport, encoded by WP_069718000.1 or WP_069718022.1.
- H+ [extracellular space] + Indole [extracellular space] ⇌ H+ [cytosol] + Indole [cytosol]. Indole transport via proton symport, reversible, no gene assigned.
- H+ [extracellular space] + Potassium [extracellular space] → H+ [cytosol] + Potassium [cytosol]. Potassium reversible transport  via proton symport, encoded by WP_069716990.1 or WP_069718816.1 or (WP_069716990.1 and WP_069718815.1).
- H+ [extracellular space] + Lactose [extracellular space] ⇌ H+ [cytosol] + Lactose [cytosol]. Lactose transport via proton symport, no gene assigned.
- H+ [extracellular space] + L-Lactate [extracellular space] ⇌ H+ [cytosol] + L-Lactate [cytosol]. L lactate reversible transport via proton symport, encoded by WP_069717581.1.
- Sodium [cytosol] + H+ [extracellular space] → H+ [cytosol] + Sodium [extracellular space]. Sodium proton antiporter  HNA is 11, encoded by WP_069715831.1 or WP_069715932.1 or WP_069716108.1 or WP_069716239.1 or WP_069716240.1 or WP_069716241.1 or WP_069716242.1 or WP_069716243.1 or WP_069716244.1 or WP_069717081.1 or WP_069718336.1.
- 2 Sodium [cytosol] + 3 H+ [extracellular space] → 3 H+ [cytosol] + 2 Sodium [extracellular space]. Sodium proton antiporter (H:NA is 1.5), encoded by WP_069715963.1.
- Ammonium [extracellular space] ⇌ Ammonium [cytosol]. Ammonia reversible transport, encoded by WP_069718399.1 (can also be spontaneous).
- Nitric oxide [extracellular space] ⇌ Nitric oxide [cytosol]. NO transport (diffusion), no gene assigned.
- O2 [extracellular space] ⇌ O2 [cytosol]. O2 transport  diffusion, spontaneous (no gene).
- H+ [extracellular space] + L-Proline [extracellular space] ⇌ H+ [cytosol] + L-Proline [cytosol]. L proline reversible transport via proton symport, encoded by WP_069716601.1.
- Sodium [extracellular space] + L-Proline [extracellular space] → Sodium [cytosol] + L-Proline [cytosol]. Na+/Proline-L symporter, encoded by WP_069716601.1.
- 2 Sodium [extracellular space] + Sulfate [extracellular space] → 2 Sodium [cytosol] + Sulfate [cytosol]. SO4t4 2, encoded by WP_069715786.1.
- Spermidine [cytosol] + H+ [extracellular space] → H+ [cytosol] + Spermidine [extracellular space]. Spermidine transport out via proton antiport, encoded by WP_083249136.1.
- Succinate [cytosol] + H+ [extracellular space] → H+ [cytosol] + Succinate [extracellular space]. Succinate transport out via proton antiport, no gene assigned.
- Urea [extracellular space] ⇌ Urea [cytosol]. Urea transport via facilitate diffusion, no gene assigned.
- H+ [extracellular space] + Uridine [extracellular space] → H+ [cytosol] + Uridine [cytosol]. Uridine transport in via proton symport, encoded by WP_069715689.1.

Genes: WP_069716624.1, WP_069715762.1, WP_069718674.1, WP_069715634.1, WP_069715689.1, WP_069718646.1, WP_069717581.1, WP_069718000.1, WP_069718022.1, WP_069716990.1, WP_069718816.1, WP_069718815.1, WP_069715831.1, WP_069715932.1, WP_069716108.1, WP_069716239.1, WP_069716240.1, WP_069716241.1, WP_069716242.1, WP_069716243.1, WP_069716244.1, WP_069717081.1, WP_069718336.1, WP_069715963.1, WP_069718399.1, WP_069716601.1, WP_069715786.1, WP_083249136.1

Subsystem: Transport, extracellular